Pathway: Ascorbate and aldarate metabolism - Bradyrhizobium pachyrhizi
KEGG pathway bpah00053
Organism: Bradyrhizobium pachyrhizi (Prokaryotes > Bacteria > Alphaproteobacteria > Bradyrhizobium)
Genes are placed on KEGG's reference pathway by orthology. The organism may not use every step.
Class: Metabolism > Carbohydrate metabolism

UDP-GlcA/GalA biosynthesis, UDP-Glc => UDP-GlcA => UDP-GalA (module M00999, complete in this genome):
1) UDP-glucose => UDP-glucuronate. UDP-glucose + H2O + 2 NAD+ <=> UDP-glucuronate + 2 NADH + 2 H+ (R00286, EC 1.1.1.22). Catalysed by UDPglucose 6-dehydrogenase: QA639_16265.
2) UDP-glucuronate <=> UDP-D-galacturonate (R01385, EC 5.1.3.6). Catalysed by UDP-glucuronate 4-epimerase: QA639_29455, QA639_16045.

Further reactions:
- L-Gulonate <=> L-Gulono-1,4-lactone. L-Gulono-1,4-lactone + H2O <=> L-Gulonate (R02933, EC 3.1.1.17). Catalysed by gluconolactonase: QA639_10430, QA639_10980, QA639_11415, QA639_14550, QA639_14635, QA639_15245, QA639_17830.
- L-Galactose => L-Galactono-1,4-lactone. L-Galactose + NAD+ <=> L-Galactono-1,4-lactone + NADH + H+ (R07675, EC 1.1.1.122). Catalysed by D-threo-aldose 1-dehydrogenase: QA639_10390.
- D-Glucuronolactone <=> D-Glucarate. D-Glucuronolactone + NAD+ + 2 H2O <=> D-Glucarate + NADH + H+ (R02957, EC 1.2.1.3). Catalysed by aldehyde dehydrogenase (NAD+): QA639_06895, QA639_11660, QA639_12970, QA639_14560, QA639_14630.
- D-Glucarate <=> 5-Dehydro-4-deoxy-D-glucarate. D-Glucarate <=> 5-Dehydro-4-deoxy-D-glucarate + H2O (R02752, EC 4.2.1.40). Catalysed by glucarate dehydratase: gudD (QA639_10695).
- 5-Dehydro-4-deoxy-D-glucarate <=> 2,5-Dioxopentanoate. 5-Dehydro-4-deoxy-D-glucarate <=> 2,5-Dioxopentanoate + H2O + CO2 (R02279, EC 4.2.1.41). Catalysed by 5-dehydro-4-deoxyglucarate dehydratase: kdgD (QA639_10700).
- 2,5-Dioxopentanoate <=> 2-Oxoglutarate. 2,5-Dioxopentanoate + NADP+ + H2O <=> 2-Oxoglutarate + NADPH + H+ (R00264, EC 1.2.1.3). Catalysed by aldehyde dehydrogenase (NAD+): QA639_06895, QA639_11660, QA639_12970, QA639_14560, QA639_14630.
- D-Glucarate <=> 2-Dehydro-3-deoxy-D-glucarate. D-Glucarate <=> 2-Dehydro-3-deoxy-D-glucarate + H2O (R08056, EC 4.2.1.40). Catalysed by glucarate dehydratase: gudD.
- 2-Dehydro-3-deoxy-L-arabinonate <=> 2,5-Dioxopentanoate. 2-Dehydro-3-deoxy-L-arabinonate <=> 2,5-Dioxopentanoate + H2O (R02278, EC 4.2.1.43). Catalysed by 2-keto-3-deoxy-L-arabinonate dehydratase: QA639_39190.
- D-Galacturonate => D-Galactaro-1,5-lactone. D-Galacturonate + NAD+ <=> D-Galactaro-1,5-lactone + NADH + H+ (R10841, EC 1.1.1.203). Catalysed by uronate dehydrogenase: QA639_14640.
- D-Galactarate <=> 5-Dehydro-4-deoxy-D-glucarate. D-Galactarate <=> 5-Dehydro-4-deoxy-D-glucarate + H2O (R05608, EC 4.2.1.42). Catalysed by galactarate dehydratase: garD (QA639_10685).

Modules complete in this genome:
- UDP-GlcA/GalA biosynthesis, UDP-Glc => UDP-GlcA => UDP-GalA (M00999)
